Organism: Pseudomonas syringae. Proteins placed by automatic annotation (unreviewed entries).

Sub-pathway: CDP-diacylglycerol from sn-glycerol 3-phosphate
Step 1 of 3: glycerol-3-phosphate 1-O-acyltransferase (EC 2.3.1.15). Genes: plsB (IV01_21325, A0A085VC52)
  sn-glycerol 3-phosphate + an acyl-CoA = a 1-acyl-sn-glycero-3-phosphate + CoA [RHEA:15325]
Step 3 of 3: phosphatidate cytidylyltransferase (EC 2.7.7.41). Genes: IV01_21225 (A0A085VC32)
  a 1,2-diacyl-sn-glycero-3-phosphate + CTP + H(+) = a CDP-1,2-diacyl-sn-glycerol + diphosphate [RHEA:16229]

Pathway: CDP-diacylglycerol biosynthesis (phospholipid metabolism) in Pseudomonas syringae.
